MapMan bin: Phytohormone action > signalling peptides > NCRP (non-cysteine-rich-peptide) category > CIF-peptide activity > CIF-precursor polypeptide
Species: Cenchrus purpureus
Database: MapMan bin assignment (PLAZA 5.0)
Identifier: 11.10.1.4.2
Parent bin: Phytohormone action > signalling peptides > NCRP (non-cysteine-rich-peptide) category > CIF-peptide activity

Genes assigned to this bin (2):
- GWHGAORA015508
- GWHGAORA033116
